Phosphatidylglycerol biosynthesis in Drechslerella stenobrocha 248

Class: Phospholipid metabolism. Proteins placed by automatic annotation (unreviewed entries).

Sub-pathway: phosphatidylglycerol from CDP-diacylglycerol
Step 1 of 2: CDP-diacylglycerol--glycerol-3-phosphate 1-phosphatidyltransferase (EC 2.7.8.5). Genes: DRE_07737 (W7I893)
  a CDP-1,2-diacyl-sn-glycerol + sn-glycerol 3-phosphate = a 1,2-diacyl-sn-glycero-3-phospho-(1'-sn-glycero-3'-phosphate) + CMP + H(+) [RHEA:12593]
